Valine, leucine and isoleucine degradation in Azospirillum thiophilum BV S
Subsystem of EMBL GEMs Azospirillum thiophilum BV S, a genome-scale metabolic model of Azospirillum thiophilum BV S. It holds 7 reactions and 9 genes.
The model file names no subsystems; reactions are grouped by the subsystem or pathway that their identifiers have in BiGG, VMH, KEGG or MetaCyc, so a group may be only a fragment of its pathway.

1. 3-hydroxyacyl-CoA dehydratase (3-hydroxyisobutyryl-CoA) (mitochondria), EC 4.2.1.17
   H2O + 2-Methylprop-2-enoyl-CoA -> (S)-3-Hydroxyisobutyryl-CoA  (cytosol)

2. 2 Methylprop 2 enoyl CoA  2 Methylbut 2 enoyl CoA, EC 4.2.1.17
   H2O + Trans-2-Methylbut-2-enoyl-CoA <-> (S)-3-Hydroxy-2-methylbutyryl-CoA  (cytosol)
   Genes: WP_045583173.1 or WP_045583568.1

3. 3 hydroxyacyl CoA dehydrogenase  2 Methylacetoacetyl CoA, EC 1.1.1.35
   NAD+ + (S)-3-Hydroxy-2-methylbutyryl-CoA <-> H+ + NADH + 2-Methyl-3-acetoacetyl-CoA  (cytosol)
   Genes: WP_045586221.1

4. 2-Methylacetyl-CoA thiolase, EC 2.3.1.9
   CoA + 2-Methyl-3-acetoacetyl-CoA -> Acetyl-CoA + Propanoyl-CoA  (cytosol)
   Genes: WP_045580875.1 or WP_045586220.1

5. 2-oxoisovalerate dehydrogenase (acylating; 4-methyl-2-oxopentaoate), EC 1.2.1.25
   4-Methyl-2-oxopentanoate + CoA + NAD+ -> CO2 + NADH + Isovaleryl-CoA  (cytosol)
   Genes: WP_045582793.1 and WP_045582794.1 and WP_045583300.1 and WP_082109001.1

6. 2-oxoisovalerate dehydrogenase (acylating; 3-methyl-2-oxobutanoate), EC 1.2.1.25
   3-Methyl-2-oxobutanoate + CoA + NAD+ -> CO2 + NADH + Isobutyryl-CoA  (cytosol)
   Genes: WP_045582793.1 and WP_045582794.1 and WP_045583300.1 and WP_082109001.1

7. 2-oxoisovalerate dehydrogenase (acylating; 3-methyl-2-oxopentanoate), EC 1.2.1.25
   (S)-3-Methyl-2-oxopentanoate + CoA + NAD+ -> CO2 + NADH + 2-Methylbutanoyl-CoA  (cytosol)
   Genes: WP_045582793.1 and WP_045582794.1 and WP_045583300.1 and WP_082109001.1

Genes: WP_045583173.1, WP_045583568.1, WP_045586221.1, WP_045580875.1, WP_045586220.1, WP_045582793.1, WP_045582794.1, WP_045583300.1, WP_082109001.1